Organism: Microbacterium oleivorans. Proteins placed by automatic annotation (unreviewed entries).

Member: ribonucleoside-diphosphate reductase (EC 1.17.4.1). Genes: BW34_02061 (A0A031FPT1), BW34_02060 (A0A031FQJ2)
  a 2'-deoxyribonucleoside 5'-diphosphate + [thioredoxin]-disulfide + H2O = a ribonucleoside 5'-diphosphate + [thioredoxin]-dithiol [RHEA:23252]

Pathway: DNA replication (genetic information processing) in Microbacterium oleivorans.
